MapMan bin: RNA processing > mRNA silencing > transacting siRNA pathway > DRB4-DRB7.1 dsRNA-binding regulator complex > component DRB4
Species: Brassica napus
Database: MapMan bin assignment (PLAZA 5.0)
Identifier: 16.9.1.4.1
Parent bin: RNA processing > mRNA silencing > transacting siRNA pathway > DRB4-DRB7.1 dsRNA-binding regulator complex

Genes assigned to this bin (1):
- C08p37550
